Acylcarnitine 2-Hydroxy-5-octenoylcarnitine (SMP0123373, PW124829)

Organism: Homo sapiens
Category: Metabolite Pathway / Metabolic

Reactions among these elements:
1. Malonyl-CoA => Acetyl-CoA + Carbon dioxide; catalyst: Malonyl-CoA decarboxylase, mitochondrial (MLYCD)
2. Acetyl-CoA + L-Carnitine <=> L-Acetylcarnitine + Coenzyme A; catalyst: Carnitine O-acetyltransferase (CRAT)
3. L-Acetylcarnitine + L-Carnitine => Acetyl-CoA + Coenzyme A; catalyst: Carnitine O-acetyltransferase (CRAT)
4. Acetyl-CoA => Malonyl-CoA; catalyst: Acetyl-CoA carboxylase 1 (ACACA)

Proteins:
Carnitine O-palmitoyltransferase 1, liver isoform (CPT1A, P50416); Long-chain fatty acid transport protein 1 (SLC27A1, Q6PCB7); Mitochondrial carnitine/acylcarnitine carrier protein (SLC25A20, O43772); Long-chain-fatty-acid--CoA ligase 1 (ACSL1, P33121); Acetyl-CoA carboxylase 1 (ACACA, Q13085); Malonyl-CoA decarboxylase, mitochondrial (MLYCD, O95822); Carnitine O-palmitoyltransferase 2, mitochondrial (CPT2, P23786); Carnitine O-acetyltransferase (CRAT, P43155); Transporter

Genes in the diagram:
SLC22A5

Compounds and other labels in the diagram:
Acetyl-CoA; Adenosine monophosphate; Adenosine triphosphate; Biotin; Carbon dioxide; Coenzyme A; Fatty Acids; L-Acetylcarnitine; L-Carnitine; Magnesium; Malonyl-CoA; Manganese; Pyrophosphate

Description:
2-Hydroxy-5-octenoylcarnitine is an acylcarnitine. The general role of acylcarnitines is to transport acyl-groups, organic acids and fatty acids, from the cytoplasm into the mitochondria so that they can be broken down to produce energy. As part of this process, 2-hydroxy-5-octenoic acid is first transported into the cell via the long-chain fatty acid transport protein 1 (FATP1). Once inside the cell it undergoes a reaction to form an acyl-CoA derivative called 2-hydroxy-5-octenoyl-CoA. This reaction is facilitated by the long-chain fatty-acid CoA ligase 1 protein, which adds a CoA moiety to appropriate acyl groups. Many acyl-CoA groups will then further react with other zwitterionic compounds such as carnitine (to form acylcarnitines) and amino acids (to form acyl amides). The carnitine needed to form acylcarnitines inside the cell is transported into the cell by the organic cation/carnitine transporter 2. In forming an acylcarnitine derivative, 2-hydroxy-5-octenoyl-CoA reacts with L-carnitine to form 2-hydroxy-5-octenoylcarnitine. This reaction is catalyzed by carnitine O-palmitoyltransferase. This enzyme resides in the mitochondrial outer membrane. While this reaction takes place, the 2-hydroxy-5-octenoylcarnitine is moved into the mitochondrial intermembrane space. Following the reaction, the newly synthesized acylcarnitine is transported into the mitochondrial matrix by a mitochondrial carnitine/acylcarnitine carrier protein found in the mitochondrial inner membrane. Once in the matrix, 2-hydroxy-5-octenoylcarnitine can react with the carnitine O-palmitoyltransferase 2 enzyme found in the mitochondrial inner membrane to once again form 2-hydroxy-5-octenoyl-CoA and L-carnitine. 2-Hydroxy-5-octenoyl-CoA then enters into the mitochondrial beta-oxidation pathway to form aceytl-CoA. Acetyl-CoA can go on to enter the TCA cycle, or it can react with L-carnitine to form L-acetylcarnitine in a reaction catalyzed by Carnitine O-acetyltransferase. This reaction can occur in both directions, and L-acetylcarnitine and CoA can react to form acetyl-CoA and L-carnitine in certain circumstances. Finally, acetyl-CoA in the cytosol can be catalyzed by acetyl-CoA carboxylase 1 to form malonyl-CoA, which inhibits the action of carnitine O-palmitoyltransferase 1, thereby preventing 2-hydroxy-5-octenoylcarnitine from forming and thereby preventing it from being transported into the mitochondria.

References:
PMID 1607358, PMID 8584017, PMID 14702039, PMID 12189492, PMID 7892212